O-Antigen nucleotide sugar biosynthesis - Cupriavidus metallidurans
KEGG pathway rme00541
Organism: Cupriavidus metallidurans (Prokaryotes > Bacteria > Betaproteobacteria > Cupriavidus)
Derived from the reference map by orthology, which does not show that the pathway is active here.
Class: Metabolism > Glycan biosynthesis and metabolism

[ADP-LDmanHep biosynthesis, sedoheptulose-7P => ADP-LDmanHep (module M00064, complete in this genome)]
1. Sedoheptulose 7-phosphate <=> D-glycero-beta-D-manno-Heptose 7-phosphate (R05645, EC 5.3.1.28). Catalysed by D-sedoheptulose 7-phosphate isomerase: yraO (Rmet_3429).
2. D-glycero-beta-D-manno-Heptose 7-phosphate => D-glycero-beta-D-manno-Heptose 1,7-bisphosphate. ATP + D-glycero-beta-D-manno-Heptose 7-phosphate <=> ADP + D-glycero-beta-D-manno-Heptose 1,7-bisphosphate (R05646, EC 2.7.1.167). Catalysed by D-glycero-beta-D-manno-heptose-7-phosphate kinase: rfaE (Rmet_0727).
3. D-glycero-beta-D-manno-Heptose 1,7-bisphosphate => D-glycero-beta-D-manno-Heptose 1-phosphate. D-glycero-beta-D-manno-Heptose 1,7-bisphosphate + H2O <=> D-glycero-beta-D-manno-Heptose 1-phosphate + Orthophosphate (R05647, EC 3.1.3.82). Catalysed by D-glycero-D-manno-heptose 1,7-bisphosphate phosphatase: gmhB (Rmet_0445).
4. D-glycero-beta-D-manno-Heptose 1-phosphate => ADP-D-glycero-beta-D-manno-heptose. ATP + D-glycero-beta-D-manno-Heptose 1-phosphate <=> Diphosphate + ADP-D-glycero-beta-D-manno-heptose (R05644, EC 2.7.7.70). Catalysed by D-glycero-beta-D-manno-heptose 1-phosphate adenylyltransferase: hldC (Rmet_0076).
5. ADP-D-glycero-beta-D-manno-heptose <=> ADP-L-glycero-beta-D-manno-heptose (R05176, EC 5.1.3.20). Catalysed by ADP-L-glycero-D-manno-heptose 6-epimerase: rfaD (Rmet_0728).

[dTDP-L-Rha biosynthesis, Glc-1P => dTDP-L-Rha (module M00793, complete in this genome)]
1. D-Glucose 1-phosphate => dTDP-glucose. dTTP + D-Glucose 1-phosphate <=> Diphosphate + dTDP-glucose (R02328, EC 2.7.7.24). Catalysed by glucose-1-phosphate thymidylyltransferase: rfbA (Rmet_2733).
2. dTDP-glucose => dTDP-4-oxo-6-deoxy-D-glucose. dTDP-glucose <=> dTDP-4-oxo-6-deoxy-D-glucose + H2O (R06513, EC 4.2.1.46). Catalysed by dTDP-glucose 4,6-dehydratase: rfbB (Rmet_2735).
3. dTDP-4-oxo-6-deoxy-D-glucose <=> dTDP-4-dehydro-beta-L-rhamnose (R06514, EC 5.1.3.13). Catalysed by dTDP-4-dehydrorhamnose 3,5-epimerase: rfbC (Rmet_2732).
4. dTDP-4-dehydro-beta-L-rhamnose => dTDP-L-rhamnose. dTDP-L-rhamnose + NADP+ <=> dTDP-4-dehydro-beta-L-rhamnose + NADPH + H+ (R02777, EC 1.1.1.133). Catalysed by dTDP-4-dehydrorhamnose reductase: rfbD (Rmet_2734).

[GDP-L-Fuc biosynthesis, GDP-Man => GDP-L-Fuc (module M01016, complete in this genome)]
1. GDP-mannose => GDP-4-dehydro-6-deoxy-D-mannose. GDP-mannose <=> GDP-4-dehydro-6-deoxy-D-mannose + H2O (R00888, EC 4.2.1.47). Catalysed by GDPmannose 4,6-dehydratase: gmd (Rmet_5860).
2. GDP-4-dehydro-6-deoxy-D-mannose => GDP-L-fucose. GDP-L-fucose + NADP+ <=> GDP-4-dehydro-6-deoxy-D-mannose + NADPH + H+ (R05692, EC 1.1.1.271). Catalysed by GDP-L-fucose synthase: wcaG (Rmet_5859).

[CMP-KDO biosynthesis, ribulose-5P => CMP-KDO (module M00063, partly present)]
1. D-Ribulose 5-phosphate <=> D-Arabinose 5-phosphate. D-Arabinose 5-phosphate <=> D-Ribulose 5-phosphate (R01530, EC 5.3.1.13). Catalysed by arabinose-5-phosphate isomerase: kdsD2 (Rmet_0307), kpsF (Rmet_5735).
2. D-Arabinose 5-phosphate => 3-Deoxy-D-manno-octulosonate 8-phosphate. 3-Deoxy-D-manno-octulosonate 8-phosphate + Orthophosphate <=> Phosphoenolpyruvate + D-Arabinose 5-phosphate + H2O (R03254, EC 2.5.1.55). Catalysed by 2-dehydro-3-deoxyphosphooctonate aldolase (KDO 8-P synthase): kdsA (Rmet_1053), kdsA (Rmet_5733).
3. 3-Deoxy-D-manno-octulosonate 8-phosphate => 3-Deoxy-D-manno-octulosonate. Reaction R03350. No gene is listed for this step.
4. 3-Deoxy-D-manno-octulosonate => CMP-3-deoxy-D-manno-octulosonate. CTP + 3-Deoxy-D-manno-octulosonate <=> Diphosphate + CMP-3-deoxy-D-manno-octulosonate (R03351, EC 2.7.7.38). Catalysed by 3-deoxy-manno-octulosonate cytidylyltransferase (CMP-KDO synthetase): kdsB (Rmet_0533), kdsB (Rmet_5734).

[Und-P-alpha-L-Ara4N biosynthesis, UDP-Glc => UDP-L-Ara4FN => Und-P-alpha-L-Ara4N (module M00761, partly present)]
1. UDP-glucose => UDP-glucuronate. UDP-glucose + H2O + 2 NAD+ <=> UDP-glucuronate + 2 NADH + 2 H+ (R00286, EC 1.1.1.22). Catalysed by UDPglucose 6-dehydrogenase: ugd (Rmet_0726).
2. UDP-glucuronate => UDP-L-Ara4O. Reaction R07658. No gene is listed for this step.
3. UDP-L-Ara4O => UDP-L-Ara4N. Reaction R07659. No gene is listed for this step.
4. UDP-L-Ara4N => UDP-L-Ara4FN. Reaction R07660. No gene is listed for this step.
5. UDP-L-Ara4FN => Undecaprenyl phosphate alpha-L-Ara4FN. UDP-L-Ara4FN + di-trans,poly-cis-Undecaprenyl phosphate <=> Undecaprenyl phosphate alpha-L-Ara4FN + UDP (R07661, EC 2.4.2.53). Catalysed by undecaprenyl-phosphate 4-deoxy-4-formamido-L-arabinose transferase: arnC (Rmet_4590).
6. Undecaprenyl phosphate alpha-L-Ara4FN => Undecaprenyl phosphate alpha-L-Ara4N. Undecaprenyl phosphate alpha-L-Ara4FN + H2O <=> Undecaprenyl phosphate alpha-L-Ara4N + Formate (R07662, EC 3.5.1.-). Catalysed by undecaprenyl phosphate-alpha-L-ara4FN deformylase: Rmet_4593.

[GDP-DDmanHep biosynthesis, sedoheptulose-7P => GDP-DDmanHep (module M01028, partly present)]
1. Sedoheptulose 7-phosphate <=> D-glycero-alpha-D-manno-Heptose 7-phosphate (R09769, EC 5.3.1.28). Catalysed by D-sedoheptulose 7-phosphate isomerase: yraO.
2. D-glycero-alpha-D-manno-Heptose 7-phosphate => D-glycero-alpha-D-manno-Heptose 1,7-bisphosphate. Reaction R09770. No gene is listed for this step.
3. D-glycero-alpha-D-manno-Heptose 1,7-bisphosphate => D-glycero-alpha-D-manno-Heptose 1-phosphate. D-glycero-alpha-D-manno-Heptose 1,7-bisphosphate + H2O <=> D-glycero-alpha-D-manno-Heptose 1-phosphate + Orthophosphate (R09771, EC 3.1.3.83). Catalysed by D-glycero-D-manno-heptose 1,7-bisphosphate phosphatase: gmhB.
4. D-glycero-alpha-D-manno-Heptose 1-phosphate => GDP-D-glycero-alpha-D-manno-heptose. Reaction R09772. No gene is listed for this step.

[Further reactions]
* UDP-N-acetyl-alpha-D-glucosamine => UDP-2-acetamido-4-dehydro-2,6-dideoxyglucose. UDP-N-acetyl-alpha-D-glucosamine <=> UDP-2-acetamido-4-dehydro-2,6-dideoxyglucose + H2O (R10266, EC 4.2.1.135). Catalysed by UDP-N-acetylglucosamine 4,6-dehydratase: Rmet_2723.
* CDP-4-dehydro-6-deoxy-D-glucose => CDP-4-dehydro-3,6-dideoxy-D-glucose. CDP-4-dehydro-3,6-dideoxy-D-glucose + NAD+ + H2O <=> CDP-4-dehydro-6-deoxy-D-glucose + NADH + H+ (R03391, EC 1.17.1.1). Catalysed by CDP-4-dehydro-6-deoxyglucose reductase, E3: Rmet_2861, Rmet_3630.
* CDP-4-dehydro-6-deoxy-D-glucose => CDP-4-dehydro-3,6-dideoxy-D-glucose. CDP-4-dehydro-3,6-dideoxy-D-glucose + NADP+ + H2O <=> CDP-4-dehydro-6-deoxy-D-glucose + NADPH + H+ (R03392, EC 1.17.1.1). Catalysed by CDP-4-dehydro-6-deoxyglucose reductase, E3: Rmet_2861, Rmet_3630.
* dTDP-4-oxo-6-deoxy-D-glucose => dTDP-4-amino-4,6-dideoxy-D-glucose. dTDP-4-amino-4,6-dideoxy-D-glucose + 2-Oxoglutarate <=> dTDP-4-oxo-6-deoxy-D-glucose + L-Glutamate (R02773, EC 2.6.1.33). Catalysed by dTDP-4-amino-4,6-dideoxy-D-glucose transaminase: vioA (Rmet_5236).
* GDP-4-amino-4,6-dideoxy-alpha-D-mannose => GDP-4-acetamido-4,6-dideoxy-alpha-D-mannose. Acetyl-CoA + GDP-4-amino-4,6-dideoxy-alpha-D-mannose <=> CoA + GDP-4-acetamido-4,6-dideoxy-alpha-D-mannose (R10514, EC 2.3.1.227). Catalysed by GDP-perosamine N-acetyltransferase: Rmet_1168.
* D-Mannose 1-phosphate <=> GDP-mannose. GTP + D-Mannose 1-phosphate <=> Diphosphate + GDP-mannose (R00885, EC 2.7.7.13). Catalysed by mannose-1-phosphate guanylyltransferase / mannose-6-phosphate isomerase: manC (Rmet_5843).
* D-Glucose 1-phosphate <=> UDP-glucose. UTP + D-Glucose 1-phosphate <=> Diphosphate + UDP-glucose (R00289, EC 2.7.7.9). Catalysed by UTP--glucose-1-phosphate uridylyltransferase: galU (Rmet_2631).
* N-Acetyl-alpha-D-glucosamine 1-phosphate => UDP-N-acetyl-alpha-D-glucosamine. UTP + N-Acetyl-alpha-D-glucosamine 1-phosphate <=> Diphosphate + UDP-N-acetyl-alpha-D-glucosamine (R00416, EC 2.7.7.23). Catalysed by bifunctional UDP-N-acetylglucosamine pyrophosphorylase / glucosamine-1-phosphate N-acetyltransferase: glmU (Rmet_0186).

[Modules complete in this genome]
* ADP-LDmanHep biosynthesis, sedoheptulose-7P => ADP-LDmanHep (M00064)
* dTDP-L-Rha biosynthesis, Glc-1P => dTDP-L-Rha (M00793)
* GDP-L-Fuc biosynthesis, GDP-Man => GDP-L-Fuc (M01016)
